Pathway: DNA replication - Denitrificimonas caeni
KEGG pathway dce03030
Organism: Denitrificimonas caeni (Prokaryotes > Bacteria > other Gammaproteobacteria > Denitrificimonas)
The steps and any description are KEGG's general ones. This genome's genes are matched to them by orthology.
Class: Genetic Information Processing > Replication and repair

Genes:
- O6P33_03215: 3'-5' exonuclease [K02342; EC 2.7.7.7]
- dnaQ (O6P33_08285): DNA polymerase III subunit epsilon [K02342; EC 2.7.7.7]
- dnaE (O6P33_07060): DNA polymerase III subunit alpha [K02337; EC 2.7.7.7]
- dnaX (O6P33_09300): DNA polymerase III subunit gamma/tau [K02343; EC 2.7.7.7]
- O6P33_05075: DNA polymerase III subunit delta' [K02341; EC 2.7.7.7]
- holA (O6P33_00335): DNA polymerase III subunit delta [K02340; EC 2.7.7.7]
- O6P33_06885: DNA polymerase III subunit chi [K02339; EC 2.7.7.7]
- dnaN (O6P33_01890): DNA polymerase III subunit beta [K02338; EC 2.7.7.7]
- dnaB (O6P33_12330): replicative DNA helicase [K02314; EC 5.6.2.3]
- dnaB (O6P33_04765): replicative DNA helicase [K02314; EC 5.6.2.3]
- dnaG (O6P33_03580): DNA primase [K02316; EC 2.7.7.101]
- O6P33_00625: single-stranded DNA-binding protein [K03111]
- rnhA (O6P33_08280): ribonuclease HI [K03469; EC 3.1.26.4]
- rnhB (O6P33_11515): ribonuclease HII [K03470; EC 3.1.26.4]
- polA (O6P33_03200): DNA polymerase I [K02335; EC 2.7.7.7]
- ligB (O6P33_02735): NAD-dependent DNA ligase LigB [K01972; EC 6.5.1.2]
- ligA (O6P33_06495): NAD-dependent DNA ligase LigA [K01972; EC 6.5.1.2]
